Galactose metabolism in Podospora anserina S mat+

Class: Carbohydrate metabolism. Proteins placed by automatic annotation (unreviewed entries).

Member: galactokinase (EC 2.7.1.6). Genes: B2AZB5
  alpha-D-galactose + ATP = alpha-D-galactose 1-phosphate + ADP + H(+) [RHEA:13553]
Member: UDP-glucose--hexose-1-phosphate uridylyltransferase (EC 2.7.7.12). Genes: B2B3L2
  alpha-D-galactose 1-phosphate + UDP-alpha-D-glucose = alpha-D-glucose 1-phosphate + UDP-alpha-D-galactose [RHEA:13989]
Member: UDP-glucose 4-epimerase (EC 5.1.3.2). Genes: B2ASG3
  UDP-alpha-D-glucose = UDP-alpha-D-galactose [RHEA:22168]
